molybdenum cofactor biosynthesis in Aeromonas bestiarum
Subsystem of Aeromonas_bestiarum_S24_bc24__testmultiplegenomes_RAST_fbamodel_SEED_model (TheMEMOLab/SalmonMicrobialGenomeAtlas_SMGA), a genome-scale metabolic model of Aeromonas bestiarum. It holds 6 reactions and 7 genes.
The model file names no subsystems; reactions are grouped by the subsystem or pathway that their identifiers have in BiGG, VMH, KEGG or MetaCyc, so a group may be only a fragment of its pathway.

reaction | equation | compartment | EC | gene rule | PMID
adenylyltransferase and sulfurtransferase MOCS3 | PPi + Carboxyadenylated-MPT-synthases → ATP + MPT Synthases | cytosol_0 | 2.7.7.80 | Aeromonas_bestiarum_S24_bc24__testmultiplegenomes.RAST.CDS.3463 | -
thiocarboxylated molybdopterin synthase cyclic pyranopterin monophosphate sulfurtransferase | Molybdopterin + 2 MPT Synthases → H2O + 8-amino-2,12,12-trihydroxy-4,4a,5a,6,9,10,11,11a,12,12a-decahydro-[1,3,2]dioxaphosphinino[4',5':5,6]pyrano[3,2-g]pteridine 2-oxide + 2 Thiocarboxylated-MPT-synthases | cytosol_0 | 2.8.1.12 | Aeromonas_bestiarum_S24_bc24__testmultiplegenomes.RAST.CDS.3473 | -
rxn45996_c0 | H2O + (8S)-3',8-cyclo-7,8-dihydroguanosine 5'-triphosphate ⇌ PPi + 8-amino-2,12,12-trihydroxy-4,4a,5a,6,9,10,11,11a,12,12a-decahydro-[1,3,2]dioxaphosphinino[4',5':5,6]pyrano[3,2-g]pteridine 2-oxide | cytosol_0 | 4.6.1.17 | Aeromonas_bestiarum_S24_bc24__testmultiplegenomes.RAST.CDS.3475 | -
rxn45425_c0 | S-Adenosyl-L-methionine + GTP + A(H2) ⇌ L-Methionine + H+ + 5'-Deoxyadenosine + an oxidized electron carrier + (8S)-3',8-cyclo-7,8-dihydroguanosine 5'-triphosphate | cytosol_0 | 4.1.99.22 | Aeromonas_bestiarum_S24_bc24__testmultiplegenomes.RAST.CDS.3484 | -
ATP:molybdopterin adenylyltransferase | ATP + Molybdopterin ⇌ PPi + 5'-O-{[({[(5aR,8R,9aR)-2-amino-4-oxo-6-sulfanyl-7-sulfido-3,5,5a,8,9a,10-hexahydro-4H-pyrano[3,2-g]pteridin-8-yl]methoxy}phosphinato)oxy]phosphinato}adenosine | cytosol_0 | 2.7.7.75 | Aeromonas_bestiarum_S24_bc24__testmultiplegenomes.RAST.CDS.1615 | -
adenylyl molybdopterin molybdate molybdate transferase AMP forming | H+ + Molybdate + 5'-O-{[({[(5aR,8R,9aR)-2-amino-4-oxo-6-sulfanyl-7-sulfido-3,5,5a,8,9a,10-hexahydro-4H-pyrano[3,2-g]pteridin-8-yl]methoxy}phosphinato)oxy]phosphinato}adenosine → H2O + AMP + Mo-molybdopterin | cytosol_0 | 2.10.1.1 | Aeromonas_bestiarum_S24_bc24__testmultiplegenomes.RAST.CDS.3462 or Aeromonas_bestiarum_S24_bc24__testmultiplegenomes.RAST.CDS.1913 | -

Genes: Aeromonas_bestiarum_S24_bc24__testmultiplegenomes.RAST.CDS.3463, Aeromonas_bestiarum_S24_bc24__testmultiplegenomes.RAST.CDS.3484, Aeromonas_bestiarum_S24_bc24__testmultiplegenomes.RAST.CDS.3475, Aeromonas_bestiarum_S24_bc24__testmultiplegenomes.RAST.CDS.3462, Aeromonas_bestiarum_S24_bc24__testmultiplegenomes.RAST.CDS.1913, Aeromonas_bestiarum_S24_bc24__testmultiplegenomes.RAST.CDS.3473, Aeromonas_bestiarum_S24_bc24__testmultiplegenomes.RAST.CDS.1615